Organism: Empedobacter brevis NBRC 14943 = ATCC 43319. Proteins placed by automatic annotation (unreviewed entries).

Member: UDP-3-O-(3-hydroxymyristoyl)glucosamine N-acyltransferase (EC 2.3.1.191). Genes: lpxD (EB1_00590, A0A511NBR0)
  a UDP-3-O-[(3R)-3-hydroxyacyl]-alpha-D-glucosamine + a (3R)-hydroxyacyl-[ACP] = a UDP-2-N,3-O-bis[(3R)-3-hydroxyacyl]-alpha-D-glucosamine + holo-[ACP] + H(+) [RHEA:53836]

Pathway: LPS lipid A biosynthesis (bacterial outer membrane biogenesis) in Empedobacter brevis NBRC 14943 = ATCC 43319.
